Organism: Engelhardtia mirabilis. Proteins placed by automatic annotation (unreviewed entries).

Sub-pathway: (S)-malate from isocitrate
Step 2 of 2: malate synthase (EC 2.3.3.9). Genes: aceB (Pla133_42910, A0A518BQC0)
  glyoxylate + acetyl-CoA + H2O = (S)-malate + CoA + H(+) [RHEA:18181]

Pathway: glyoxylate cycle (carbohydrate metabolism) in Engelhardtia mirabilis.
